MapMan bin: Protein homeostasis > ubiquitin-proteasome system > 26S proteasome > 20S core particle > assembly > assembly factor (PA200)
Species: Arabidopsis thaliana
Database: MapMan bin assignment (MapMan store resource 532)
Identifier: 19.2.5.1.3.4
Parent bin: Protein homeostasis > ubiquitin-proteasome system > 26S proteasome > 20S core particle > assembly

Genes assigned to this bin (1):
- PA200 (proteasome activating protein 200)
